Organism: Beta vulgaris
Source: MapMan bin assignment (PLAZA 5.0)

Genes assigned to this bin (1):
- EL10Ac5g12425

MapMan bin: RNA biosynthesis > RNA polymerase II-dependent transcription > transcription co-activation > MEDIATOR complex > middle module > component MED10
Identifier: 15.3.4.4.2.4
Parent bin: RNA biosynthesis > RNA polymerase II-dependent transcription > transcription co-activation > MEDIATOR complex > middle module
